One subsystem of EMBL GEMs Trueperella bernardiae LCDC 89 0504, a genome-scale metabolic model of Trueperella bernardiae LCDC 89 0504: 36 reactions and 23 genes.
The model file names no subsystems; reactions are grouped by the subsystem or pathway that their identifiers have in BiGG, VMH, KEGG or MetaCyc, so a group may be only a fragment of its pathway.

- 4-Aminobutanoate [extracellular space] + H+ [extracellular space] ⇌ 4-Aminobutanoate [cytosol] + H+ [cytosol]. 4 aminobutyrate reversible transport in via proton symport, encoded by WP_082661200.1.
- Acetaldehyde [extracellular space] ⇌ Acetaldehyde [cytosol]. Acetaldehyde reversible transport, spontaneous (no gene).
- L-Alanine [extracellular space] + H+ [extracellular space] ⇌ L-Alanine [cytosol] + H+ [cytosol]. L alanine reversible transport via proton symport, encoded by WP_062613212.1 or QPC17_RS05375 [WP_062613766_1].
- D Arabinose [extracellular space] ⇌ D Arabinose [cytosol]. D arabinose reversible transport, no gene assigned.
- Choline [extracellular space] + H+ [extracellular space] ⇌ Choline [cytosol] + H+ [cytosol]. Choline transport via proton symport, encoded by WP_068538577.1.
- CO2 [extracellular space] ⇌ CO2 [cytosol]. CO2 transporter via diffusion, spontaneous (no gene).
- ATP [cytosol] + H2O [cytosol] + Meso-2,6-Diaminoheptanedioate [extracellular space] → Meso-2,6-Diaminoheptanedioate [cytosol] + ADP [cytosol] + H+ [cytosol] + Phosphate [cytosol]. M-diaminopimelic acid ABC transport, no gene assigned.
- H+ [extracellular space] + D-Lactate [extracellular space] ⇌ H+ [cytosol] + D-Lactate [cytosol]. D lactate transport via proton symport, encoded by WP_062613977.1.
- Ethanolamine [extracellular space] ⇌ Ethanolamine [cytosol]. Ethanolamine transport via diffusion  extracellular, no gene assigned.
- Formate [extracellular space] ⇌ Formate [cytosol]. Formate transport via diffusion, encoded by WP_062613706.1.
- Fumarate [extracellular space] + 3 H+ [extracellular space] → Fumarate [cytosol] + 3 H+ [cytosol]. Fumarate transport via proton symport (3 H), encoded by WP_062613465.1.
- D-Glyceraldehyde [extracellular space] ⇌ D-Glyceraldehyde [cytosol]. Glyceraldehyde facilitated diffusion, encoded by WP_062613326.1.
- Glycolate [extracellular space] + H+ [extracellular space] ⇌ Glycolate [cytosol] + H+ [cytosol]. Glycolate transport via proton symport, reversible, encoded by WP_062613977.1.
- Glycerol [cytosol] ⇌ Glycerol [extracellular space]. Glycerol transport via channel, encoded by WP_062613326.1.
- Glycine [extracellular space] + H+ [extracellular space] ⇌ Glycine [cytosol] + H+ [cytosol]. Glycine reversible transport via proton symport, encoded by WP_062613212.1 or QPC17_RS05375 [WP_062613766_1].
- Guanine [extracellular space] + H+ [extracellular space] → Guanine [cytosol] + H+ [cytosol]. Guanine reversible transport via proton symport, encoded by WP_062614128.1.
- H2O [extracellular space] ⇌ H2O [cytosol]. H2O transport via diffusion, spontaneous (no gene).
- Hydrogen sulfide [extracellular space] ⇌ Hydrogen sulfide [cytosol]. H2St, spontaneous (no gene).
- H+ [extracellular space] + Hypoxanthine [extracellular space] → H+ [cytosol] + Hypoxanthine [cytosol]. Hypoxanthine reversible transport via proton symport, encoded by WP_062614128.1.
- H+ [extracellular space] + L-Idonate [extracellular space] ⇌ H+ [cytosol] + L-Idonate [cytosol]. L-idonate transport via proton symport, reversible (EC 3.6.3), no gene assigned.
- H+ [extracellular space] + Potassium [extracellular space] → H+ [cytosol] + Potassium [cytosol]. Potassium reversible transport  via proton symport, encoded by QPC17_RS07190 [WP_062613348_1] or (WP_062613158.1 and QPC17_RS07185 [WP_062613350_1]) or (QPC17_RS07190 [WP_062613348_1] and WP_082661105.1).
- H+ [extracellular space] + Lactose [extracellular space] ⇌ H+ [cytosol] + Lactose [cytosol]. Lactose transport via proton symport, no gene assigned.
- H+ [extracellular space] + L-Lactate [extracellular space] ⇌ H+ [cytosol] + L-Lactate [cytosol]. L lactate reversible transport via proton symport, encoded by WP_062613977.1.
- H+ [extracellular space] + L-Lysine [extracellular space] → H+ [cytosol] + L-Lysine [cytosol]. L lysine reversible transport via proton symport, encoded by WP_062613588.1.
- Nicotinate [extracellular space] → Nicotinate [cytosol]. Nicotinic acid transport, no gene assigned.
- Sodium [cytosol] + H+ [extracellular space] → H+ [cytosol] + Sodium [extracellular space]. Sodium proton antiporter  HNA is 11, encoded by WP_062613492.1 or QPC17_RS08105 [WP_062614100_1] or QPC17_RS08110 [WP_062614101_1] or WP_068538761.1.
- Ammonium [extracellular space] ⇌ Ammonium [cytosol]. Ammonia reversible transport, spontaneous (no gene).
- O2 [extracellular space] ⇌ O2 [cytosol]. O2 transport  diffusion, spontaneous (no gene).
- Ornithine [extracellular space] ⇌ Ornithine [cytosol]. Ornithine transport via diffusion, no gene assigned.
- H+ [extracellular space] + Phosphate [extracellular space] ⇌ H+ [cytosol] + Phosphate [cytosol]. Phosphate reversible transport via symport, encoded by QPC17_RS08595 [WP_062612961_1] or WP_062613205.1 or WP_082661120.1.
- H+ [extracellular space] + L-Proline [extracellular space] ⇌ H+ [cytosol] + L-Proline [cytosol]. L proline reversible transport via proton symport, encoded by WP_062614014.1 or WP_082661200.1.
- Sodium [extracellular space] + L-Proline [extracellular space] → Sodium [cytosol] + L-Proline [cytosol]. Na+/Proline-L symporter, encoded by WP_062614014.1.
- Spermidine [cytosol] + H+ [extracellular space] → H+ [cytosol] + Spermidine [extracellular space]. Spermidine transport out via proton antiport, encoded by QPC17_RS08740 [WP_062612911_1].
- L Sorbose [extracellular space] ⇌ L Sorbose [cytosol]. L sorbose reversible transport, no gene assigned.
- H+ [extracellular space] + Thiamin [extracellular space] → H+ [cytosol] + Thiamin [cytosol]. Thiamine transport in via proton symport, no gene assigned.
- Urea [extracellular space] ⇌ Urea [cytosol]. Urea transport via facilitate diffusion, encoded by WP_062613326.1.

Genes: WP_082661200.1, WP_062613212.1, QPC17_RS05375, WP_068538577.1, WP_062613977.1, WP_062613706.1, WP_062613465.1, WP_062613326.1, WP_062614128.1, QPC17_RS07190, WP_062613158.1, QPC17_RS07185, WP_082661105.1, WP_062613588.1, WP_062613492.1, QPC17_RS08105, QPC17_RS08110, WP_068538761.1, QPC17_RS08595, WP_062613205.1, WP_082661120.1, WP_062614014.1, QPC17_RS08740

Subsystem: Transport, extracellular